Glycolysis in Trypanosoma cruzi strain CL Brener

Class: Carbohydrate degradation. Proteins placed by automatic annotation (unreviewed entries).

Sub-pathway: D-glyceraldehyde 3-phosphate and glycerone phosphate from D-glucose
Step 1 of 4: hexokinase (EC 2.7.1.1); glucokinase (EC 2.7.1.2). Genes: Tc00.1047053508951.20 (Q4D3P5), Tc00.1047053510121.20 (Q4DQ27)
  D-glucose + ATP = D-glucose 6-phosphate + ADP + H(+) [RHEA:17825]
  a D-hexose + ATP = a D-hexose 6-phosphate + ADP + H(+) [RHEA:22740]
  D-fructose + ATP = D-fructose 6-phosphate + ADP + H(+) [RHEA:16125]
Step 2 of 4: glucose-6-phosphate isomerase (EC 5.3.1.9). Genes: pgi (Tc00.1047053510889.221, Q4E2M9)
  alpha-D-glucose 6-phosphate = beta-D-fructose 6-phosphate [RHEA:11816]
Step 4 of 4: fructose-bisphosphate aldolase (EC 4.1.2.13). Genes: Tc00.1047053510301.20 (Q4D0Q0), Tc00.1047053510301.10 (Q4D0Q1), Tc00.1047053504163.50 (Q4D4R9), Tc00.1047053504163.40 (Q4D4S0)
  beta-D-fructose 1,6-bisphosphate = D-glyceraldehyde 3-phosphate + dihydroxyacetone phosphate [RHEA:14729]

Sub-pathway: D-glyceraldehyde 3-phosphate from glycerone phosphate
Step 1 of 1: triose-phosphate isomerase (EC 5.3.1.1). Genes: Tc00.1047053508647.200 (Q4DV43)
  D-glyceraldehyde 3-phosphate = dihydroxyacetone phosphate [RHEA:18585]

Sub-pathway: pyruvate from D-glyceraldehyde 3-phosphate
Step 1 of 5: glyceraldehyde-3-phosphate dehydrogenase (phosphorylating) (EC 1.2.1.12); glyceraldehyde-3-phosphate dehydrogenase (NAD(P)(+)) (phosphorylating) (EC 1.2.1.59). Genes: Tc00.1047053506943.50 (Q4DCN9), Tc00.1047053509065.60 (Q4DHF0), Tc00.1047053509717.80 (Q4DMG2), Tc00.1047053510187.60 (Q4E4E5)
  D-glyceraldehyde 3-phosphate + phosphate + NAD(+) = (2R)-3-phospho-glyceroyl phosphate + NADH + H(+) [RHEA:10300]
Step 2 of 5: phosphoglycerate kinase (EC 2.7.2.3). Genes: Tc00.1047053511419.50 (Q4D192), Tc00.1047053511419.40 (Q4D193), Tc00.1047053506835.70 (Q4DGP8), Tc00.1047053505999.100 (Q4DNV7), Tc00.1047053505999.90 (Q4DNV8), Tc00.1047053506945.20 (Q4DX96), Tc00.1047053504153.20 (Q4E2S6)
  (2R)-3-phosphoglycerate + ATP = (2R)-3-phospho-glyceroyl phosphate + ADP [RHEA:14801]
Step 5 of 5: pyruvate kinase (EC 2.7.1.40). Genes: Tc00.1047053507993.390 (Q4E1U3)
  pyruvate + ATP = phosphoenolpyruvate + ADP + H(+) [RHEA:18157]

Not placed at a step:
Other members. Genes: Tc00.1047053511029.10 (Q4CN28), Tc00.1047053511529.90 (Q4DMY6), Tc00.1047053506247.330 (Q4E122)
